Riboflavin metabolism - Pollutimonas thiosulfatoxidans
KEGG pathway pus00740
Organism: Pollutimonas thiosulfatoxidans (Prokaryotes > Bacteria > Betaproteobacteria > Pollutimonas)
Projected from a reference pathway through KEGG orthologs, so not all of it need apply to this organism.
Only part of this genome's gene assignments is listed here.
Class: Metabolism > Metabolism of cofactors and vitamins

## Reactions
  GTP => 2,5-Diamino-6-(5-phospho-D-ribosylamino)pyrimidin-4(3H)-one. GTP + 4 H2O <=> Formate + 2,5-Diamino-6-(5-phospho-D-ribosylamino)pyrimidin-4(3H)-one + 2 Orthophosphate (R00425, EC 3.5.4.25). Catalysed by GTP cyclohydrolase II: ribA (CKA81_07350); 3,4-dihydroxy 2-butanone 4-phosphate synthase / GTP cyclohydrolase II: ribB (CKA81_10200).
  2,5-Diamino-6-(5-phospho-D-ribosylamino)pyrimidin-4(3H)-one => 5-Amino-6-(5'-phosphoribosylamino)uracil. 2,5-Diamino-6-(5-phospho-D-ribosylamino)pyrimidin-4(3H)-one + H2O <=> 5-Amino-6-(5'-phosphoribosylamino)uracil + Ammonia (R03459, EC 3.5.4.26). Catalysed by diaminohydroxyphosphoribosylaminopyrimidine deaminase / 5-amino-6-(5-phosphoribosylamino)uracil reductase: ribD (CKA81_10745).
  5-Amino-6-(5'-phosphoribosylamino)uracil => 5-Amino-6-(5'-phospho-D-ribitylamino)uracil. 5-Amino-6-(5'-phospho-D-ribitylamino)uracil + NADP+ <=> 5-Amino-6-(5'-phosphoribosylamino)uracil + NADPH + H+ (R03458, EC 1.1.1.193). Catalysed by diaminohydroxyphosphoribosylaminopyrimidine deaminase / 5-amino-6-(5-phosphoribosylamino)uracil reductase: ribD.
  D-Ribulose 5-phosphate => L-3,4-Dihydroxybutan-2-one 4-phosphate. D-Ribulose 5-phosphate <=> L-3,4-Dihydroxybutan-2-one 4-phosphate + Formate (R07281, EC 4.1.99.12). Catalysed by 3,4-dihydroxy 2-butanone 4-phosphate synthase / GTP cyclohydrolase II: ribB.
  Riboflavin => FMN. ATP + Riboflavin <=> ADP + FMN (R00549, EC 2.7.1.26). Catalysed by riboflavin kinase / FMN adenylyltransferase: ribF (CKA81_03900).
  FMN => FAD. ATP + FMN <=> Diphosphate + FAD (R00161, EC 2.7.7.2). Catalysed by riboflavin kinase / FMN adenylyltransferase: ribF.
  FMN => Reduced FMN. Reduced FMN + NADP+ <=> FMN + NADPH + H+ (R05706, EC 1.5.1.38). Catalysed by FMN reductase: msuE (CKA81_11985).
  Dimethylallyl diphosphate => Dimethylallyl phosphate. Dimethylallyl diphosphate + H2O <=> Dimethylallyl phosphate + Orthophosphate (R12896, EC 3.6.1.-). Catalysed by ADP-ribose diphosphatase: CKA81_10665.
